One subsystem of mitoYeastGEM (mitoYeast-GEM), a genome-scale metabolic model of Saccharomyces cerevisiae S288C: 35 reactions and 13 genes.

1. acetyl-Coa carboxylase, EC 6.3.4.14, 6.4.1.2
   acetyl-CoA + ATP + bicarbonate => ADP + H+ + malonyl-CoA + phosphate  (mitochondrion)
   Genes: HFA1

2. malonyl-CoA-ACP transacylase, EC 2.3.1.39
   malonyl-CoA + ACP1 <=> carboxyacetyl-ACP + CoA  (mitochondrion)
   Genes: ACP1 and MCT1

3. B-ketoacyl-ACP synthase (acetoacetyl-ACP), EC 2.3.1.41
   acetyl-ACP + carboxyacetyl-ACP + H+ => CO2 + ACP1 + acetoacetyl-ACP  (mitochondrion)
   Genes: CEM1 and ACP1

4. 3-oxoacyl-ACP reductase (3-hydroxybutanoyl-ACP), EC 1.1.1.100
   H+ + NADPH + acetoacetyl-ACP => NADP(+) + 3-hydroxybutanoyl-ACP  (mitochondrion)
   Genes: OAR1

5. B-ketoacyl-ACP synthase (3-oxo-hexanoyl-ACP), EC 2.3.1.41
   carboxyacetyl-ACP + H+ + butanoyl-ACP => CO2 + ACP1 + 3-oxo-hexanoyl-ACP  (mitochondrion)
   Genes: CEM1 and ACP1

6. 3-oxoacyl-ACP reductase (3-hydroxyhexanoyl-ACP), EC 1.1.1.100
   H+ + NADPH + 3-oxo-hexanoyl-ACP => NADP(+) + 3-hydroxyhexanoyl-ACP  (mitochondrion)
   Genes: OAR1

7. B-ketoacyl-ACP synthase (3-oxo-octanoyl-ACP), EC 2.3.1.41
   carboxyacetyl-ACP + H+ + hexanoyl-ACP => CO2 + ACP1 + 3-oxo-octanoyl-ACP  (mitochondrion)
   Genes: CEM1 and ACP1

8. 3-oxoacyl-ACP reductase (3-hydroxyoctanoyl-ACP), EC 1.1.1.100
   H+ + NADPH + 3-oxo-octanoyl-ACP => NADP(+) + 3-hydroxyoctanoyl-ACP  (mitochondrion)
   Genes: OAR1

9. acetyl-CoA carboxylase, reaction, EC 6.3.4.14
   acetyl-CoA + ATP + bicarbonate => ADP + H+ + malonyl-CoA + phosphate  (cytoplasm)
   Genes: BPL1 and ACC1

10. fatty-acyl-CoA synthase (n-C16:0CoA), EC 2.3.1.86
   acetyl-CoA + 21 H+ + 7 malonyl-CoA + 14 NADPH => 7 CO2 + 7 CoA + 7 H2O + 14 NADP(+) + palmitoyl-CoA  (cytoplasm)
   Genes: FAS1 and FAS2

11. fatty-acyl-CoA synthase (n-C18:0CoA), EC 2.3.1.86
   acetyl-CoA + 24 H+ + 8 malonyl-CoA + 16 NADPH => 8 CO2 + 8 CoA + 8 H2O + 16 NADP(+) + stearoyl-CoA  (cytoplasm)
   Genes: FAS1 and FAS2

12. fatty-acid--CoA ligase (decanoate), EC 6.2.1.3
   ATP + CoA + decanoate <=> AMP + decanoyl-CoA + diphosphate  (peroxisome)
   Genes: FAA2

13. fatty-acid--CoA ligase (dodecanoate), EC 6.2.1.3
   ATP + CoA + laurate <=> AMP + diphosphate + lauroyl-CoA  (peroxisome)
   Genes: FAA2

14. fatty-acid--CoA ligase (hexadecanoate), EC 6.2.1.3
   ATP + CoA + palmitate <=> AMP + diphosphate + palmitoyl-CoA  (peroxisome)
   Genes: FAA2

15. fatty-acid--CoA ligase (octanoate), EC 6.2.1.3
   ATP + CoA + octanoate <=> AMP + diphosphate + octanoyl-CoA  (peroxisome)
   Genes: FAA2

16. fatty-acid--CoA ligase (tetradecanoate), EC 6.2.1.3
   ATP + CoA + myristate <=> AMP + diphosphate + myristoyl-CoA  (peroxisome)
   Genes: FAA2

17. fatty-acid--CoA ligase (dodecanoate), ER membrane, EC 6.2.1.3
   CoA + ATP + laurate <=> lauroyl-CoA + AMP + diphosphate  (endoplasmic reticulum membrane)
   Genes: FAA1

18. fatty-acid--CoA ligase (tetradecanoate), ER membrane, EC 6.2.1.3
   CoA + ATP + myristate <=> myristoyl-CoA + AMP + diphosphate  (endoplasmic reticulum membrane)
   Genes: FAA4 or FAA1

19. fatty-acid--CoA ligase (hexadecanoate), ER membrane, EC 6.2.1.3
   CoA + ATP + palmitate <=> palmitoyl-CoA + AMP + diphosphate  (endoplasmic reticulum membrane)
   Genes: FAA4 or FAA1

20. fatty-acid--CoA ligase (hexadecenoate), ER membrane, EC 6.2.1.3
   CoA + ATP + palmitoleate <=> palmitoleoyl-CoA(4-) + AMP + diphosphate  (endoplasmic reticulum membrane)
   Genes: FAA4 or FAA1

21. fatty-acid--CoA ligase (octadecanoate), ER membrane, EC 6.2.1.3
   CoA + ATP + stearate <=> stearoyl-CoA + AMP + diphosphate  (endoplasmic reticulum membrane)
   Genes: FAA4 or FAA1

22. fatty-acid--CoA ligase (octadecenoate), ER membrane, EC 6.2.1.3
   CoA + ATP + oleate <=> oleoyl-CoA + AMP + diphosphate  (endoplasmic reticulum membrane)
   Genes: FAA4 or FAA1

23. fatty-acid--CoA ligase (dodecanoate), lipid particle, EC 6.2.1.3
   CoA + ATP + laurate <=> diphosphate + AMP + lauroyl-CoA  (lipid particle)
   Genes: FAA1

24. fatty-acid--CoA ligase (tetradecanoate), lipid particle, EC 6.2.1.3
   CoA + ATP + myristate <=> diphosphate + AMP + myristoyl-CoA  (lipid particle)
   Genes: FAA4 or FAA1

25. fatty-acid--CoA ligase (hexadecanoate), lipid particle, EC 6.2.1.3
   CoA + ATP + palmitate <=> diphosphate + AMP + palmitoyl-CoA  (lipid particle)
   Genes: FAA4 or FAA1

26. fatty-acid--CoA ligase (hexadecenoate), lipid particle, EC 6.2.1.3
   CoA + ATP + palmitoleate <=> diphosphate + AMP + palmitoleoyl-CoA(4-)  (lipid particle)
   Genes: FAA4 or FAA1

27. fatty-acid--CoA ligase (octadecanoate), lipid particle, EC 6.2.1.3
   CoA + ATP + stearate <=> diphosphate + AMP + stearoyl-CoA  (lipid particle)
   Genes: FAA4 or FAA1

28. fatty-acid--CoA ligase (octadecenoate), lipid particle, EC 6.2.1.3
   CoA + ATP + oleate <=> diphosphate + AMP + oleoyl-CoA  (lipid particle)
   Genes: FAA4 or FAA1

29. fatty-acid--CoA ligase (hexadecenoate), peroxisome, EC 6.2.1.3
   ATP + CoA + palmitoleate <=> AMP + diphosphate + palmitoleoyl-CoA(4-)  (peroxisome)
   Genes: FAA2

30. fatty-acid--CoA ligase (octadecanoate), peroxisome, EC 6.2.1.3
   ATP + CoA + stearate <=> AMP + diphosphate + stearoyl-CoA  (peroxisome)
   Genes: FAA2

31. fatty-acid--CoA ligase (octadecenoate), peroxisome, EC 6.2.1.3
   ATP + CoA + oleate <=> AMP + diphosphate + oleoyl-CoA  (peroxisome)
   Genes: FAA2

32. fatty-acid--CoA ligase (arachidate), cell envelope, EC 6.2.1.3
   ATP + CoA + arachidate <=> AMP + diphosphate + icosanoyl-CoA  (cell envelope)
   Genes: FAA3

33. fatty-acid--CoA ligase (behenate), cell envelope, EC 6.2.1.3
   ATP + CoA + behenate <=> AMP + diphosphate + docosanoyl-CoA  (cell envelope)
   Genes: FAA3

34. fatty-acid--CoA ligase (lignoceric acid), cell envelope, EC 6.2.1.3
   ATP + CoA + lignoceric acid <=> AMP + diphosphate + tetracosanoyl-CoA  (cell envelope)
   Genes: FAA3

35. fatty-acid--CoA ligase (cerotic acid), cell envelope, EC 6.2.1.3
   ATP + CoA + cerotic acid <=> AMP + diphosphate + hexacosanoyl-CoA  (cell envelope)
   Genes: FAA3

Subsystem: Fatty acid biosynthesis